Organism: Homo sapiens
Evidence: text mining, prediction, high-throughput screens or automatic expansion of pathway diagrams; not curated as such by hand

Text-mined or predicted regulation:
- Transcription factors without a cited paper, each regulates transcription of [this gene product]: CTCF, CTCFL, E2F6, ELF1, MAX, MYC, YY1 [ENCODE-proximal]; E2F1, EGR1 [PAZAR, DoRothEA confidence D]; ELF5 [ReMap, DoRothEA confidence D]

Target: DNLZ
Identifier: Q5SXM8
Protein name: DNL-type zinc finger protein